EMBL GEMs Caldicoprobacter oshimai DSM 21659: Fatty acid activation
Organism: Caldicoprobacter oshimai DSM 21659
3 reactions and 1 gene.
The model file names no subsystems; reactions are grouped by the subsystem or pathway that their identifiers have in BiGG, VMH, KEGG or MetaCyc, so a group may be only a fragment of its pathway.

- ATP + CoA + Hexadecanoate (n-C16:0) => AMP + Palmitoyl-CoA (n-C16:0CoA) + Diphosphate in the cytosol. Fatty acid  CoA ligase  hexadecanoate (EC 6.2.1.3), encoded by WP_025746671.1.
- ATP + CoA + Hexadecenoate (n-C16:1) => AMP + Hexadecenoyl-CoA (n-C16:1CoA) + Diphosphate in the cytosol. Fatty acid  CoA ligase  hexadecenoate, encoded by WP_025746671.1.
- ATP + CoA + Octadecenoate (n-C18:1) => AMP + Octadecenoyl-CoA (n-C18:1CoA) + Diphosphate in the cytosol. Fatty acid  CoA ligase  octadecenoate, encoded by WP_025746671.1.